# RNA biosynthesis > RNA polymerase II-dependent transcription > transcription co-activation > MEDIATOR complex > head module

Organism: Carpinus fangiana
Source: MapMan bin assignment (PLAZA 5.0)

RNA biosynthesis > RNA polymerase II-dependent transcription > transcription co-activation > MEDIATOR complex > head module > component MED6 (3):
Cfa019374, Cfa023417, Cfa019373

RNA biosynthesis > RNA polymerase II-dependent transcription > transcription co-activation > MEDIATOR complex > head module > component MED30 (1):
- Cfa018784

RNA biosynthesis > RNA polymerase II-dependent transcription > transcription co-activation > MEDIATOR complex > head module > component MED8 (1):
Cfa002151

RNA biosynthesis > RNA polymerase II-dependent transcription > transcription co-activation > MEDIATOR complex > head module > component MED17 (1):
Cfa003353

RNA biosynthesis > RNA polymerase II-dependent transcription > transcription co-activation > MEDIATOR complex > head module > component MED18 (2):
Cfa002226 Cfa018461

RNA biosynthesis > RNA polymerase II-dependent transcription > transcription co-activation > MEDIATOR complex > head module > component MED19 (3):
- Cfa000877
- Cfa010612
- Cfa010615

RNA biosynthesis > RNA polymerase II-dependent transcription > transcription co-activation > MEDIATOR complex > head module > component MED22 (1):
- Cfa010706

RNA biosynthesis > RNA polymerase II-dependent transcription > transcription co-activation > MEDIATOR complex > head module > component MED28 (1):
Cfa005902

Identifier: 15.3.4.4.1
Parent bin: RNA biosynthesis > RNA polymerase II-dependent transcription > transcription co-activation > MEDIATOR complex
Child terms with annotated genes: RNA biosynthesis > RNA polymerase II-dependent transcription > transcription co-activation > MEDIATOR complex > head module > component MED6 (3); RNA biosynthesis > RNA polymerase II-dependent transcription > transcription co-activation > MEDIATOR complex > head module > component MED30 (1); RNA biosynthesis > RNA polymerase II-dependent transcription > transcription co-activation > MEDIATOR complex > head module > component MED8 (1); RNA biosynthesis > RNA polymerase II-dependent transcription > transcription co-activation > MEDIATOR complex > head module > component MED17 (1); RNA biosynthesis > RNA polymerase II-dependent transcription > transcription co-activation > MEDIATOR complex > head module > component MED18 (2); RNA biosynthesis > RNA polymerase II-dependent transcription > transcription co-activation > MEDIATOR complex > head module > component MED19 (3); RNA biosynthesis > RNA polymerase II-dependent transcription > transcription co-activation > MEDIATOR complex > head module > component MED22 (1); RNA biosynthesis > RNA polymerase II-dependent transcription > transcription co-activation > MEDIATOR complex > head module > component MED28 (1)
